Organism: Sorghum bicolor
Source: MapMan bin assignment (PLAZA 5.0)

Genes assigned to this bin (1):
- LOC8065814 (ALG-2 interacting protein X)

MapMan bin: Vesicle trafficking > endocytic trafficking > ubiquitylated cargo adaptation > cargo deubiquitination > deubiquitinase recruiting protein (BRO1)
Identifier: 22.4.3.2.2
Parent bin: Vesicle trafficking > endocytic trafficking > ubiquitylated cargo adaptation > cargo deubiquitination
